Porphyrin metabolism - Nitrosomonas stercoris
KEGG pathway nst00860
Organism: Nitrosomonas stercoris (Prokaryotes > Bacteria > Betaproteobacteria > Nitrosomonas)
Projected from a reference pathway through KEGG orthologs, so not all of it need apply to this organism.
Class: Metabolism > Metabolism of cofactors and vitamins

[Heme biosynthesis, plants and bacteria, glutamate => heme (module M00121, complete in this genome)]
1) L-Glutamate => L-Glutamyl-tRNA(Glu). tRNA(Glu) + L-Glutamate + ATP <=> L-Glutamyl-tRNA(Glu) + Diphosphate + AMP (R05578, EC 6.1.1.17). Catalysed by glutamyl-tRNA synthetase: Nstercoris_01261.
2) L-Glutamyl-tRNA(Glu) => (S)-4-Amino-5-oxopentanoate. L-Glutamyl-tRNA(Glu) + NADPH + H+ <=> (S)-4-Amino-5-oxopentanoate + tRNA(Glu) + NADP+ (R04109, EC 1.2.1.70). Catalysed by glutamyl-tRNA reductase: Nstercoris_01375.
3) (S)-4-Amino-5-oxopentanoate => 5-Aminolevulinate. 5-Aminolevulinate <=> (S)-4-Amino-5-oxopentanoate (R02272, EC 5.4.3.8). Catalysed by glutamate-1-semialdehyde 2,1-aminomutase: Nstercoris_01529.
4) 5-Aminolevulinate => Porphobilinogen. 2 5-Aminolevulinate <=> Porphobilinogen + 2 H2O (R00036, EC 4.2.1.24). Catalysed by porphobilinogen synthase: Nstercoris_00936.
5) Porphobilinogen => Hydroxymethylbilane. 4 Porphobilinogen + H2O <=> Hydroxymethylbilane + 4 Ammonia (R00084, EC 2.5.1.61). Catalysed by hydroxymethylbilane synthase: Nstercoris_00199.
6) Hydroxymethylbilane => Uroporphyrinogen III. Hydroxymethylbilane <=> Uroporphyrinogen III + H2O (R03165, EC 4.2.1.75). Catalysed by uroporphyrinogen-III synthase: Nstercoris_00198.
7) Uroporphyrinogen III => Coproporphyrinogen III. Uroporphyrinogen III <=> Coproporphyrinogen III + 4 CO2 (R03197, EC 4.1.1.37). Catalysed by uroporphyrinogen decarboxylase: Nstercoris_01362.
8) Coproporphyrinogen III => Protoporphyrinogen IX. Coproporphyrinogen III + Oxygen <=> Protoporphyrinogen IX + 2 CO2 + 2 H2O (R03220, EC 1.3.3.3). Catalysed by coproporphyrinogen III oxidase: Nstercoris_01587.
9) Protoporphyrinogen IX => Protoporphyrin. Protoporphyrinogen IX + 3 Acceptor <=> Protoporphyrin + 3 Reduced acceptor (R12605, EC 1.3.99.-). Catalysed by protoporphyrinogen IX oxidase: Nstercoris_00612.
10) Protoporphyrin => Heme. Protoporphyrin + Fe2+ <=> Heme + 2 H+ (R00310, EC 4.98.1.1). Catalysed by protoporphyrin/coproporphyrin ferrochelatase: Nstercoris_01704.

[Siroheme biosynthesis, glutamyl-tRNA => siroheme (module M00846, complete in this genome)]
1) L-Glutamyl-tRNA(Glu) => (S)-4-Amino-5-oxopentanoate. Reaction R04109 (Nstercoris_01375), as in step 2 of module M00121.
2) (S)-4-Amino-5-oxopentanoate => 5-Aminolevulinate. Reaction R02272 (Nstercoris_01529), as in step 3 of module M00121.
3) 5-Aminolevulinate => Porphobilinogen. Reaction R00036 (Nstercoris_00936), as in step 4 of module M00121.
4) Porphobilinogen => Hydroxymethylbilane. Reaction R00084 (Nstercoris_00199), as in step 5 of module M00121.
5) Hydroxymethylbilane => Uroporphyrinogen III. Reaction R03165 (Nstercoris_00198), as in step 6 of module M00121.
6) Uroporphyrinogen III => Precorrin 2. 2 S-Adenosyl-L-methionine + Uroporphyrinogen III <=> 2 S-Adenosyl-L-homocysteine + Precorrin 2 (R03194, EC 2.1.1.107). Catalysed by uroporphyrin-III C-methyltransferase / precorrin-2 dehydrogenase / sirohydrochlorin ferrochelatase: Nstercoris_01598; uroporphyrin-III C-methyltransferase: Nstercoris_00197.
7) Precorrin 2 => Sirohydrochlorin. Precorrin 2 + NAD+ <=> Sirohydrochlorin + NADH + H+ (R03947, EC 1.3.1.76). Catalysed by uroporphyrin-III C-methyltransferase / precorrin-2 dehydrogenase / sirohydrochlorin ferrochelatase: Nstercoris_01598.
8) Sirohydrochlorin => Siroheme. Siroheme + 2 H+ <=> Fe2+ + Sirohydrochlorin (R02864, EC 4.99.1.4). Catalysed by uroporphyrin-III C-methyltransferase / precorrin-2 dehydrogenase / sirohydrochlorin ferrochelatase: Nstercoris_01598.

[Further reactions]
- Hydrogenobyrinate a,c diamide => Cob(II)yrinate a,c diamide. Hydrogenobyrinate a,c diamide + Cobalt ion + ATP + H2O <=> Cob(II)yrinate a,c diamide + Orthophosphate + ADP + H+ (R05227, EC 6.6.1.2). Catalysed by cobaltochelatase CobN: Nstercoris_01850.
- Cob(II)yrinate a,c diamide => Adenosyl cobyrinate a,c diamide. 2 ATP + 2 Cob(II)yrinate a,c diamide + [Reduced NADPH---hemoprotein reductase] <=> 2 Triphosphate + 2 Adenosyl cobyrinate a,c diamide + [Oxidized NADPH---hemoprotein reductase] (R12184, EC 2.5.1.17). Catalysed by cob(I)alamin adenosyltransferase: Nstercoris_01553.
- Coproporphyrin III => Fe-coproporphyrin III. Fe-coproporphyrin III + 2 H+ <=> Coproporphyrin III + Fe2+ (R11329, EC 4.99.1.9). Catalysed by protoporphyrin/coproporphyrin ferrochelatase: Nstercoris_01704.
- Cob(I)yrinate a,c diamide => Adenosyl cobyrinate a,c diamide. Cob(I)yrinate a,c diamide + ATP <=> Adenosyl cobyrinate a,c diamide + Triphosphate (R05220, EC 2.5.1.17). Catalysed by cob(I)alamin adenosyltransferase: Nstercoris_01553.
- Uroporphyrinogen I => Coproporphyrinogen I. Uroporphyrinogen I <=> Coproporphyrinogen I + 4 CO2 (R04972, EC 4.1.1.37). Catalysed by uroporphyrinogen decarboxylase: Nstercoris_01362.
- Fe2+ => Fe3+. Oxygen + 4 Fe2+ + 4 H+ <=> 4 Fe3+ + 2 H2O (R00078, EC 1.16.3.1). Catalysed by bacterioferritin: Nstercoris_01967.
- Heme => Heme O. Heme + H2O + trans,trans-Farnesyl diphosphate <=> Heme O + Diphosphate (R07411, EC 2.5.1.141). Catalysed by heme o synthase: Nstercoris_01188.
- Heme O => Heme A. Heme O + H2O + 2 Acceptor <=> Heme A + 2 Reduced acceptor (R07412, EC 1.17.99.9). Catalysed by heme a synthase: Nstercoris_01346.
- Cob(I)alamin => Cobamide coenzyme. ATP + Cob(I)alamin <=> Triphosphate + Cobamide coenzyme (R01492, EC 2.5.1.17). Catalysed by cob(I)alamin adenosyltransferase: Nstercoris_01553.
- Cobinamide => Adenosyl cobinamide. ATP + Cobinamide <=> Triphosphate + Adenosyl cobinamide (R07268, EC 2.5.1.17). Catalysed by cob(I)alamin adenosyltransferase: Nstercoris_01553.

[Modules complete in this genome]
- Heme biosynthesis, plants and bacteria, glutamate => heme (M00121)
- Siroheme biosynthesis, glutamyl-tRNA => siroheme (M00846)
